One subsystem of EMBL GEMs Okibacterium fritillariae VKM Ac 2059, a genome-scale metabolic model of Okibacterium fritillariae VKM Ac 2059: 3 reactions and 3 genes.
The model file names no subsystems; reactions are grouped by the subsystem or pathway that their identifiers have in BiGG, VMH, KEGG or MetaCyc, so a group may be only a fragment of its pathway.

- FMN + H+ + NADPH => NADP+ + Flavin mononucleotide reduced in the cytosol. FMN reductase  NADPH dependent, no gene assigned.
- 2 H+ [cytosol] + 0.5 O2 [cytosol] + Menaquinol 7 [cytosol] => H2O [cytosol] + 2 H+ [extracellular space] + Menaquinone 7 [cytosol]. Menaquinol oxidase  71 protons, encoded by WP_079727436.1 and WP_079727437.1.
- H+ + NADH + Menaquinone 7 => NAD+ + Menaquinol 7 in the cytosol. NADH dehydrogenase  Menaquinone 7  no proton, encoded by WP_079727125.1.

Subsystem: Membrane bioenergetics